Selenocysteinyl-tRNA(Sec) biosynthesis in Schizopora paradoxa

Class: Aminoacyl-tRNA biosynthesis. Proteins placed by automatic annotation (unreviewed entries).

Other members. Genes: SCHPADRAFT_875376 (A0A0H2RLR1), SCHPADRAFT_897926 (A0A0H2S8V5)
